MapMan bin: Protein homeostasis > ubiquitin-proteasome system > ubiquitin-fold protein conjugation > ubiquitin conjugation (ubiquitylation) > ubiquitin-ligase E3 activities > RBR-type E3 ligase activities > E3 ubiquitin ligase (RBR-Helicase)
Species: Phyllostachys edulis
Database: MapMan bin assignment (PLAZA 5.0)
Identifier: 19.2.2.1.4.4.3
Parent bin: Protein homeostasis > ubiquitin-proteasome system > ubiquitin-fold protein conjugation > ubiquitin conjugation (ubiquitylation) > ubiquitin-ligase E3 activities > RBR-type E3 ligase activities

Genes assigned to this bin (3):
- PH02Gene10628
- PH02Gene18206
- PH02Gene50366
